Organism: Streptomyces chartreusis NRRL 3882. Proteins placed by automatic annotation (unreviewed entries).

Other members. Genes: efp (SCNRRL3882_6612, A0A2N9BII2)

Pathway: polypeptide chain elongation (protein biosynthesis) in Streptomyces chartreusis NRRL 3882.
